# Lipid metabolism > fatty acid metabolism > fatty acid degradation > alternative beta-oxidation > monofunctionial hydroxyacyl-CoA dehydrogenase

Organism: Glycine max
Source: MapMan bin assignment (MapMan store resource 533)

Genes assigned to this bin (2):
- LOC100778771 (probable acyl-CoA dehydrogenase IBR3)
- LOC100788184 (probable acyl-CoA dehydrogenase IBR3)

Identifier: 5.1.9.3.2
Parent bin: Lipid metabolism > fatty acid metabolism > fatty acid degradation > alternative beta-oxidation
